Glutathione metabolism in Mycobacterium tuberculosis variant bovis AF2122/97

Class: Sulfur metabolism. Proteins placed by automatic annotation (unreviewed entries).

Member: glutathione gamma-glutamate hydrolase (EC 3.4.19.13); gamma-glutamyltransferase (EC 2.3.2.2). Genes: ggtA (BQ2027_MB0796C, A0A1R3XWS1)
  an S-substituted glutathione + H2O = an S-substituted L-cysteinylglycine + L-glutamate [RHEA:59468]
  glutathione + H2O = L-cysteinylglycine + L-glutamate [RHEA:28807]
  an N-terminal (5-L-glutamyl)-[peptide] + an alpha-amino acid = 5-L-glutamyl amino acid + an N-terminal L-alpha-aminoacyl-[peptide] [RHEA:23904]
